# RNA processing > organelle machinery > RNA modification > C-to-U RNA editing > PPR-type RNA editing factor activities > RNA editing factor (AEF1)

Organism: Dioscorea dumetorum
Source: MapMan bin assignment (PLAZA 5.0)

Genes assigned to this bin (1):
- DDU612G0001

Identifier: 16.11.3.3.4.43
Parent bin: RNA processing > organelle machinery > RNA modification > C-to-U RNA editing > PPR-type RNA editing factor activities
